3-phenylpropanoate degradation in Mycolicibacterium peregrinum

Class: Aromatic compound metabolism. Proteins placed by automatic annotation (unreviewed entries).

Member: 3-carboxyethylcatechol 2,3-dioxygenase (EC 1.13.11.16). Genes: mhpB (EJD98_05910, A0A246BXU1)
  (2E)-3-(2,3-dihydroxyphenyl)prop-2-enoate + O2 = (2Z,4E,7E)-2-hydroxy-6-oxonona-2,4,7-trienedioate + H(+) [RHEA:25054]
  3-(2,3-dihydroxyphenyl)propanoate + O2 = (2Z,4E)-2-hydroxy-6-oxonona-2,4-dienedioate + H(+) [RHEA:23840]
Member: 3-(3-hydroxy-phenyl)propanoic acid hydroxylase (EC 1.14.13.127). Genes: mhpA (EJD98_05905, A0A4Z0I1V4)
  (2E)-3-(3-hydroxyphenyl)prop-2-enoate + NADH + O2 + H(+) = (2E)-3-(2,3-dihydroxyphenyl)prop-2-enoate + NAD(+) + H2O [RHEA:27846]
  3-(3-hydroxyphenyl)propanoate + NADH + O2 + H(+) = 3-(2,3-dihydroxyphenyl)propanoate + NAD(+) + H2O [RHEA:24785]
